A KEGG organism pathway
Organism: Devosia rhizoryzae (Prokaryotes > Bacteria > Alphaproteobacteria > Devosia)
The steps and any description are KEGG's general ones. This genome's genes are matched to them by orthology.

Reaction sequence 1:
1. 5-Phospho-alpha-D-ribose 1-diphosphate + L-Glutamine => 5-Phosphoribosylamine. 5-Phosphoribosylamine + Diphosphate + L-Glutamate <=> L-Glutamine + 5-Phospho-alpha-D-ribose 1-diphosphate + H2O (R01072, EC 2.4.2.14). Catalysed by amidophosphoribosyltransferase: JI748_08465.
2. 5-Phosphoribosylamine => 5'-Phosphoribosylglycinamide. ATP + 5-Phosphoribosylamine + Glycine <=> ADP + Orthophosphate + 5'-Phosphoribosylglycinamide (R04144, EC 6.3.4.13). Catalysed by phosphoribosylamine---glycine ligase: purD (JI748_10285).
3. 5'-Phosphoribosylglycinamide => 5'-Phosphoribosyl-N-formylglycinamide. 10-Formyltetrahydrofolate + 5'-Phosphoribosylglycinamide <=> Tetrahydrofolate + 5'-Phosphoribosyl-N-formylglycinamide (R04325, EC 2.1.2.2). Catalysed by phosphoribosylglycinamide formyltransferase 1: JI748_06445.
4. 5'-Phosphoribosyl-N-formylglycinamide => 2-(Formamido)-N1-(5'-phosphoribosyl)acetamidine. ATP + 5'-Phosphoribosyl-N-formylglycinamide + L-Glutamine + H2O <=> ADP + Orthophosphate + 2-(Formamido)-N1-(5'-phosphoribosyl)acetamidine + L-Glutamate (R04463, EC 6.3.5.3). Catalysed by phosphoribosylformylglycinamidine synthase subunit PurS: purS (JI748_04780); phosphoribosylformylglycinamidine synthase subunit PurQ / glutaminase: purQ (JI748_04770); phosphoribosylformylglycinamidine synthase subunit PurL: purL (JI748_04760).
5. 2-(Formamido)-N1-(5'-phosphoribosyl)acetamidine => Aminoimidazole ribotide. ATP + 2-(Formamido)-N1-(5'-phosphoribosyl)acetamidine <=> ADP + Orthophosphate + Aminoimidazole ribotide (R04208, EC 6.3.3.1). Catalysed by phosphoribosylformylglycinamidine cyclo-ligase: JI748_06440.
6. Aminoimidazole ribotide => 5-Carboxyamino-1-(5-phospho-D-ribosyl)imidazole. ATP + Aminoimidazole ribotide + HCO3- <=> ADP + Orthophosphate + 5-Carboxyamino-1-(5-phospho-D-ribosyl)imidazole (R07404, EC 6.3.4.18). Catalysed by 5-(carboxyamino)imidazole ribonucleotide synthase: JI748_00735.
7. 5-Carboxyamino-1-(5-phospho-D-ribosyl)imidazole <=> 1-(5-Phospho-D-ribosyl)-5-amino-4-imidazolecarboxylate (R07405, EC 5.4.99.18). Catalysed by 5-(carboxyamino)imidazole ribonucleotide mutase: purE (JI748_00730).
8. 1-(5-Phospho-D-ribosyl)-5-amino-4-imidazolecarboxylate <=> 1-(5'-Phosphoribosyl)-5-amino-4-(N-succinocarboxamide)-imidazole. ATP + 1-(5-Phospho-D-ribosyl)-5-amino-4-imidazolecarboxylate + L-Aspartate <=> ADP + Orthophosphate + 1-(5'-Phosphoribosyl)-5-amino-4-(N-succinocarboxamide)-imidazole (R04591, EC 6.3.2.6). Catalysed by phosphoribosylaminoimidazole-succinocarboxamide synthase: JI748_04785.
9. 1-(5'-Phosphoribosyl)-5-amino-4-(N-succinocarboxamide)-imidazole <=> 1-(5'-Phosphoribosyl)-5-amino-4-imidazolecarboxamide. 1-(5'-Phosphoribosyl)-5-amino-4-(N-succinocarboxamide)-imidazole <=> Fumarate + 1-(5'-Phosphoribosyl)-5-amino-4-imidazolecarboxamide (R04559, EC 4.3.2.2). Catalysed by adenylosuccinate lyase: JI748_04805.
10. 1-(5'-Phosphoribosyl)-5-amino-4-imidazolecarboxamide => 1-(5'-Phosphoribosyl)-5-formamido-4-imidazolecarboxamide. 10-Formyltetrahydrofolate + 1-(5'-Phosphoribosyl)-5-amino-4-imidazolecarboxamide <=> Tetrahydrofolate + 1-(5'-Phosphoribosyl)-5-formamido-4-imidazolecarboxamide (R04560, EC 2.1.2.3). Catalysed by phosphoribosylaminoimidazolecarboxamide formyltransferase / IMP cyclohydrolase: purH (JI748_15565).
11. 1-(5'-Phosphoribosyl)-5-formamido-4-imidazolecarboxamide <=> IMP. IMP + H2O <=> 1-(5'-Phosphoribosyl)-5-formamido-4-imidazolecarboxamide (R01127, EC 3.5.4.10). Catalysed by phosphoribosylaminoimidazolecarboxamide formyltransferase / IMP cyclohydrolase: purH.

Reaction sequence 2 (genes listed for only part of it):
1. AMP => IMP. Reaction R00181. No gene is listed for this step.
2. IMP => Inosine. IMP + H2O <=> Inosine + Orthophosphate (R01126, EC 3.1.3.5). Catalysed by 5'/3'-nucleotidase: surE (JI748_07450); 5'-nucleotidase / UDP-sugar diphosphatase: JI748_02050.
3. From the substrate of step 1: AMP => Adenosine. AMP + H2O <=> Adenosine + Orthophosphate (R00183, EC 3.1.3.5). Catalysed by 5'/3'-nucleotidase: surE; 5'-nucleotidase / UDP-sugar diphosphatase: JI748_02050.
4. Adenosine => Inosine. Adenosine + H2O <=> Inosine + Ammonia (R01560, EC 3.5.4.4). Catalysed by purine-nucleoside/S-methyl-5'-thioadenosine phosphorylase / adenosine deaminase: pgeF (JI748_02385).
5. Inosine <=> Hypoxanthine. Inosine + Orthophosphate <=> Hypoxanthine + alpha-D-Ribose 1-phosphate (R01863, EC 2.4.2.1). Catalysed by purine-nucleoside phosphorylase: deoD (JI748_15910); purine-nucleoside/S-methyl-5'-thioadenosine phosphorylase / adenosine deaminase: pgeF.
6. Hypoxanthine => Xanthine. Hypoxanthine + NAD+ + H2O <=> Xanthine + NADH + H+ (R01768, EC 1.17.1.4). Catalysed by xanthine dehydrogenase YagR molybdenum-binding subunit: JI748_09595; xanthine dehydrogenase YagS FAD-binding subunit: JI748_09600; xanthine dehydrogenase small subunit: xdhA (JI748_02150); xanthine dehydrogenase large subunit: xdhB (JI748_02155); xanthine dehydrogenase YagT iron-sulfur-binding subunit: JI748_09605.
7. Xanthine => Urate. Xanthine + NAD+ + H2O <=> Urate + NADH + H+ (R02103, EC 1.17.1.4). Catalysed by xanthine dehydrogenase YagR molybdenum-binding subunit: JI748_09595; xanthine dehydrogenase YagS FAD-binding subunit: JI748_09600; xanthine dehydrogenase small subunit: xdhA; xanthine dehydrogenase large subunit: xdhB; xanthine dehydrogenase YagT iron-sulfur-binding subunit: JI748_09605.

Reaction sequence 3:
1. IMP => Xanthosine 5'-phosphate. IMP + NAD+ + H2O <=> Xanthosine 5'-phosphate + NADH + H+ (R01130, EC 1.1.1.205). Catalysed by IMP dehydrogenase: guaB (JI748_08535).
2. Xanthosine 5'-phosphate => GMP. ATP + Xanthosine 5'-phosphate + Ammonia <=> AMP + Diphosphate + GMP (R01230, EC 6.3.5.2). Catalysed by GMP synthase (glutamine-hydrolysing): guaA (JI748_08505). Alternatively: ATP + Xanthosine 5'-phosphate + L-Glutamine + H2O <=> AMP + Diphosphate + GMP + L-Glutamate (R01231, EC 6.3.5.2). Catalysed by GMP synthase (glutamine-hydrolysing): guaA.
3. GMP <=> GDP. ATP + GMP <=> ADP + GDP (R00332, EC 2.7.4.8). Catalysed by guanylate kinase: gmk (JI748_08380).
4. GDP <=> GTP. ATP + GDP <=> ADP + GTP (R00330, EC 2.7.4.6). Catalysed by nucleoside-diphosphate kinase: ndk (JI748_08315).

Reaction sequence 4:
1. IMP => N6-(1,2-Dicarboxyethyl)-AMP. GTP + IMP + L-Aspartate <=> GDP + Orthophosphate + N6-(1,2-Dicarboxyethyl)-AMP (R01135, EC 6.3.4.4). Catalysed by adenylosuccinate synthase: JI748_00875.
2. N6-(1,2-Dicarboxyethyl)-AMP => AMP. N6-(1,2-Dicarboxyethyl)-AMP <=> Fumarate + AMP (R01083, EC 4.3.2.2). Catalysed by adenylosuccinate lyase: JI748_04805.
3. AMP <=> ADP. ATP + AMP <=> 2 ADP (R00127, EC 2.7.4.3). Catalysed by adenylate kinase: JI748_05545.
4. ADP <=> ATP. ATP + NDP <=> ADP + Nucleoside triphosphate (R00331, EC 2.7.4.6). Catalysed by nucleoside-diphosphate kinase: ndk.

Reaction sequence 5:
1. ADP => dADP. dADP + Thioredoxin disulfide + H2O <=> Thioredoxin + ADP (R02017, EC 1.17.4.1). Catalysed by ribonucleoside-diphosphate reductase alpha chain: nrdE (JI748_13185); ribonucleoside-diphosphate reductase beta chain: nrdF (JI748_13180).
2. dADP <=> dATP. ATP + dADP <=> ADP + dATP (R01137, EC 2.7.4.6). Catalysed by nucleoside-diphosphate kinase: ndk.
3. New starting compound: GDP => dGDP. dGDP + Thioredoxin disulfide + H2O <=> GDP + Thioredoxin (R02019, EC 1.17.4.1). Catalysed by ribonucleoside-diphosphate reductase alpha chain: nrdE; ribonucleoside-diphosphate reductase beta chain: nrdF.
4. dGDP <=> dGTP. ATP + dGDP <=> ADP + dGTP (R01857, EC 2.7.4.6). Catalysed by nucleoside-diphosphate kinase: ndk.
5. New starting compound: CDP => dCDP. dCDP + Thioredoxin disulfide + H2O <=> Thioredoxin + CDP (R02024, EC 1.17.4.1). Catalysed by ribonucleoside-diphosphate reductase alpha chain: nrdE; ribonucleoside-diphosphate reductase beta chain: nrdF.
6. dCDP => dCTP. ATP + dCDP <=> ADP + dCTP (R02326, EC 2.7.4.6). Catalysed by nucleoside-diphosphate kinase: ndk.
7. New starting compound: UDP => dUDP. dUDP + Thioredoxin disulfide + H2O <=> Thioredoxin + UDP (R02018, EC 1.17.4.1). Catalysed by ribonucleoside-diphosphate reductase alpha chain: nrdE; ribonucleoside-diphosphate reductase beta chain: nrdF.
8. dUDP => dUTP. ATP + dUDP <=> ADP + dUTP (R02331, EC 2.7.4.6). Catalysed by nucleoside-diphosphate kinase: ndk.

Reaction sequence 6:
1. GMP => Guanosine. GMP + H2O <=> Guanosine + Orthophosphate (R01227, EC 3.1.3.5). Catalysed by 5'/3'-nucleotidase: surE; 5'-nucleotidase / UDP-sugar diphosphatase: JI748_02050.
2. Guanosine <=> Guanine. Guanosine + Orthophosphate <=> Guanine + alpha-D-Ribose 1-phosphate (R02147, EC 2.4.2.1). Catalysed by purine-nucleoside phosphorylase: deoD; purine-nucleoside/S-methyl-5'-thioadenosine phosphorylase / adenosine deaminase: pgeF.
3. Guanine => Xanthine. Guanine + H2O <=> Xanthine + Ammonia (R01676, EC 3.5.4.3). Catalysed by guanine deaminase: guaD (JI748_02190).
4. Xanthine => Urate. Reaction R02103 (JI748_09595, JI748_09600, xdhA, xdhB, JI748_09605), as in step 7 of reaction sequence 2.

Further reactions:
* 5-Hydroxyisourate => 5-Hydroxy-2-oxo-4-ureido-2,5-dihydro-1H-imidazole-5-carboxylate. 5-Hydroxyisourate + H2O <=> 5-Hydroxy-2-oxo-4-ureido-2,5-dihydro-1H-imidazole-5-carboxylate (R06601, EC 3.5.2.17). Catalysed by 5-hydroxyisourate hydrolase: uraH (JI748_02145).
* (S)-Allantoin <=> Allantoate. (S)-Allantoin + H2O <=> Allantoate (R02425, EC 3.5.2.5). Catalysed by allantoinase: puuE (JI748_02140).
* D-Ribose 5-phosphate => 5-Phospho-alpha-D-ribose 1-diphosphate. ATP + D-Ribose 5-phosphate <=> AMP + 5-Phospho-alpha-D-ribose 1-diphosphate (R01049, EC 2.7.6.1). Catalysed by ribose-phosphate pyrophosphokinase: JI748_02380.
* 1-(5'-Phosphoribosyl)-5-amino-4-imidazolecarboxamide <=> 5-Amino-4-imidazolecarboxyamide. 1-(5'-Phosphoribosyl)-5-amino-4-imidazolecarboxamide + Diphosphate <=> 5-Amino-4-imidazolecarboxyamide + 5-Phospho-alpha-D-ribose 1-diphosphate (R04378, EC 2.4.2.7). Catalysed by adenine phosphoribosyltransferase: JI748_02310.
* AMP => Adenine. AMP + H2O <=> Adenine + D-Ribose 5-phosphate (R00182, EC 3.2.2.4). Catalysed by AMP nucleosidase: JI748_06220.
* Adenine => Hypoxanthine. Adenine + H2O <=> Hypoxanthine + Ammonia (R01244, EC 3.5.4.2). Catalysed by adenine deaminase: ade (JI748_02205), JI748_11145, JI748_11180.
* Hypoxanthine => IMP. IMP + Diphosphate <=> Hypoxanthine + 5-Phospho-alpha-D-ribose 1-diphosphate (R01132, EC 2.4.2.8). Catalysed by hypoxanthine phosphoribosyltransferase: hpt (JI748_00410).
* Adenine <=> Deoxyadenosine. Deoxyadenosine + Orthophosphate <=> Adenine + 2-Deoxy-D-ribose 1-phosphate (R02557, EC 2.4.2.1). Catalysed by purine-nucleoside phosphorylase: deoD.
* dAMP <=> dADP. ATP + dAMP <=> ADP + dADP (R01547, EC 2.7.4.3). Catalysed by adenylate kinase: JI748_05545.
* dAMP <=> Deoxyadenosine. dAMP + H2O <=> Deoxyadenosine + Orthophosphate (R02088, EC 3.1.3.5, 3.1.3.89). Catalysed by 5'/3'-nucleotidase: surE; 5'-nucleotidase: JI748_09920; 5'-nucleotidase / UDP-sugar diphosphatase: JI748_02050.
* Deoxyinosine <=> Hypoxanthine. Deoxyinosine + Orthophosphate <=> Hypoxanthine + 2-Deoxy-D-ribose 1-phosphate (R02748, EC 2.4.2.1). Catalysed by purine-nucleoside phosphorylase: deoD.
* AMP <=> Adenine. AMP + Diphosphate <=> Adenine + 5-Phospho-alpha-D-ribose 1-diphosphate (R00190, EC 2.4.2.7). Catalysed by adenine phosphoribosyltransferase: JI748_02310.
* Adenosine <=> Adenine. Adenosine + Orthophosphate <=> Adenine + alpha-D-Ribose 1-phosphate (R01561, EC 2.4.2.1). Catalysed by purine-nucleoside phosphorylase: deoD; purine-nucleoside/S-methyl-5'-thioadenosine phosphorylase / adenosine deaminase: pgeF.
* Xanthine => Xanthosine 5'-phosphate. Xanthosine 5'-phosphate + Diphosphate <=> Xanthine + 5-Phospho-alpha-D-ribose 1-diphosphate (R02142, EC 2.4.2.22, 2.4.2.8). Catalysed by hypoxanthine phosphoribosyltransferase: hpt; xanthine phosphoribosyltransferase: gpt (JI748_04845).
* Xanthosine 5'-phosphate => Xanthosine. Xanthosine 5'-phosphate + H2O <=> Xanthosine + Orthophosphate (R02719, EC 3.1.3.5). Catalysed by 5'/3'-nucleotidase: surE; 5'-nucleotidase / UDP-sugar diphosphatase: JI748_02050.
* Xanthosine <=> Xanthine. Xanthosine + Orthophosphate <=> Xanthine + alpha-D-Ribose 1-phosphate (R02297, EC 2.4.2.1). Catalysed by purine-nucleoside phosphorylase: deoD.
* (S)-Ureidoglycine => (S)-Ureidoglycolate. (S)-Ureidoglycine + H2O <=> (S)-Ureidoglycolate + Ammonia (R05554, EC 3.5.3.26). Catalysed by (S)-ureidoglycine aminohydrolase: JI748_02125.
* (S)-Ureidoglycolate <=> Urea + Glyoxylate. (S)-Ureidoglycolate <=> Glyoxylate + Urea (R00776, EC 4.3.2.3). Catalysed by ureidoglycolate lyase: JI748_02120.
* Urea => HCO3- + Ammonia. Urea + 2 H2O <=> HCO3- + 2 Ammonia (R13420, EC 3.5.1.5). Catalysed by urease subunit alpha: ureC (JI748_03735); urease subunit beta: JI748_03755; urease subunit gamma: JI748_03765.
* ATP => AMP. ATP + H2O <=> AMP + Diphosphate (R00087, EC 3.6.1.9). Catalysed by nucleoside triphosphate diphosphatase: mazG (JI748_06285).
* Guanine => GMP. GMP + Diphosphate <=> Guanine + 5-Phospho-alpha-D-ribose 1-diphosphate (R01229, EC 2.4.2.22, 2.4.2.8). Catalysed by hypoxanthine phosphoribosyltransferase: hpt; xanthine phosphoribosyltransferase: gpt.
* dGTP => dGMP. dGTP + H2O <=> dGMP + Diphosphate (R01855, EC 3.6.1.-). Catalysed by XTP/dITP diphosphohydrolase: rdgB (JI748_15245).
* dGMP <=> Deoxyguanosine. dGMP + H2O <=> Deoxyguanosine + Orthophosphate (R01968, EC 3.1.3.5, 3.1.3.89). Catalysed by 5'/3'-nucleotidase: surE; 5'-nucleotidase: JI748_09920; 5'-nucleotidase / UDP-sugar diphosphatase: JI748_02050.
* dGMP <=> dGDP. ATP + dGMP <=> ADP + dGDP (R02090, EC 2.7.4.8). Catalysed by guanylate kinase: gmk.
* N6-Succino-2-amino-2'-deoxyadenylate => dZMP. N6-Succino-2-amino-2'-deoxyadenylate <=> dZMP + Fumarate (R12851, EC 4.3.2.2). Catalysed by adenylosuccinate lyase: JI748_04805.
* dZMP => dZDP. dZMP + ATP <=> dZDP + ADP (R12852, EC 2.7.4.8). Catalysed by guanylate kinase: gmk.
* dZDP => dZTP. dZDP + ATP <=> dZTP + ADP (R12853, EC 2.7.4.6). Catalysed by nucleoside-diphosphate kinase: ndk.
* Deoxyguanosine <=> Guanine. Deoxyguanosine + Orthophosphate <=> Guanine + 2-Deoxy-D-ribose 1-phosphate (R01969, EC 2.4.2.1). Catalysed by purine-nucleoside phosphorylase: deoD.
* dGTP => Deoxyguanosine. dGTP + H2O <=> Deoxyguanosine + Triphosphate (R01856, EC 3.1.5.1). Catalysed by dGTPase: JI748_07495.
* GTP => GMP. GTP + H2O <=> GMP + Diphosphate (R00426, EC 3.6.1.9). Catalysed by nucleoside triphosphate diphosphatase: mazG.
* GTP => Guanosine 3'-diphosphate 5'-triphosphate. ATP + GTP <=> AMP + Guanosine 3'-diphosphate 5'-triphosphate (R00429, EC 2.7.6.5). Catalysed by GTP diphosphokinase / guanosine-3',5'-bis(diphosphate) 3'-diphosphatase: JI748_08155.
* Guanosine 3'-diphosphate 5'-triphosphate <=> Guanosine 3',5'-bis(diphosphate). Guanosine 3'-diphosphate 5'-triphosphate + H2O <=> Guanosine 3',5'-bis(diphosphate) + Orthophosphate (R03409, EC 3.6.1.11, 3.6.1.40). Catalysed by exopolyphosphatase / guanosine-5'-triphosphate,3'-diphosphate pyrophosphatase: JI748_06420, JI748_08555.
* Guanosine 3',5'-bis(diphosphate) <=> GDP. Guanosine 3',5'-bis(diphosphate) + H2O <=> GDP + Diphosphate (R00336, EC 3.1.7.2). Catalysed by GTP diphosphokinase / guanosine-3',5'-bis(diphosphate) 3'-diphosphatase: JI748_08155.
* IDP <=> ITP. ATP + IDP <=> ADP + ITP (R00722, EC 2.7.4.6). Catalysed by nucleoside-diphosphate kinase: ndk.
* ITP => IMP. ITP + H2O <=> IMP + Diphosphate (R00720, EC 3.6.1.66). Catalysed by XTP/dITP diphosphohydrolase: rdgB; nucleoside triphosphate diphosphatase: mazG.
* alpha-D-Ribose 1-phosphate <=> D-Ribose 5-phosphate (R01057, EC 5.4.2.2, 5.4.2.7). Catalysed by phosphoglucomutase: JI748_03690; phosphopentomutase: JI748_12480.
* XTP => Xanthosine 5'-phosphate. XTP + H2O <=> Xanthosine 5'-phosphate + Diphosphate (R02720, EC 3.6.1.66). Catalysed by XTP/dITP diphosphohydrolase: rdgB.
* dIDP <=> dITP. ATP + dIDP <=> ADP + dITP (R03530, EC 2.7.4.6). Catalysed by nucleoside-diphosphate kinase: ndk.
* dITP => 2'-Deoxyinosine 5'-phosphate. dITP + H2O <=> 2'-Deoxyinosine 5'-phosphate + Diphosphate (R03531, EC 3.6.1.66). Catalysed by XTP/dITP diphosphohydrolase: rdgB.
* 2',3'-Cyclic AMP => 3'-AMP. 2',3'-Cyclic AMP + H2O <=> 3'-AMP (R03537, EC 3.1.4.16). Catalysed by 2',3'-cyclic-nucleotide 2'-phosphodiesterase / 3'-nucleotidase: JI748_02825; 2',3'-cyclic-nucleotide 2'-phosphodiesterase: JI748_01435.
* 3'-AMP => Adenosine. 3'-AMP + H2O <=> Adenosine + Orthophosphate (R01562, EC 3.1.3.6). Catalysed by 2',3'-cyclic-nucleotide 2'-phosphodiesterase / 3'-nucleotidase: JI748_02825; 5'/3'-nucleotidase: surE.
* 2',3'-Cyclic GMP => Guanosine 3'-phosphate. 2',3'-Cyclic GMP + H2O <=> Guanosine 3'-phosphate (R05135, EC 3.1.4.16). Catalysed by 2',3'-cyclic-nucleotide 2'-phosphodiesterase / 3'-nucleotidase: JI748_02825; 2',3'-cyclic-nucleotide 2'-phosphodiesterase: JI748_01435.
* Guanosine 3'-phosphate => Guanosine. Guanosine 3'-phosphate + H2O <=> Guanosine + Orthophosphate (R02148, EC 3.1.3.6). Catalysed by 2',3'-cyclic-nucleotide 2'-phosphodiesterase / 3'-nucleotidase: JI748_02825; 5'/3'-nucleotidase: surE.
* Sulfate => Adenylyl sulfate. ATP + Sulfate <=> Diphosphate + Adenylyl sulfate (R00529, EC 2.7.7.4). Catalysed by bifunctional enzyme CysN/CysC: cysN (JI748_05265); sulfate adenylyltransferase subunit 2: cysD (JI748_05260).
* Adenylyl sulfate => 3'-Phosphoadenylyl sulfate. ATP + Adenylyl sulfate <=> ADP + 3'-Phosphoadenylyl sulfate (R00509, EC 2.7.1.25). Catalysed by bifunctional enzyme CysN/CysC: cysN.

This pathway is Purine metabolism - Devosia rhizoryzae.
KEGG pathway drh00230
Class: Metabolism > Nucleotide metabolism

Modules complete in this genome:
* De novo purine biosynthesis, PRPP + glutamine => IMP (M00048)
* Adenine ribonucleotide biosynthesis, IMP => ADP,ATP (M00049)
* Guanine ribonucleotide biosynthesis, IMP => GDP,GTP (M00050)
* Deoxyribonucleotide biosynthesis, ADP/GDP/CDP/UDP => dATP/dGTP/dCTP/dUTP (M00053)
* PRPP biosynthesis, ribose-5P => PRPP (M00005)
* Guanine ribonucleotide degradation, GMP => Urate (M00959)
* Adenine ribonucleotide degradation, AMP => Urate (M00958)
